A KEGG organism pathway
Organism: Cohnella cholangitidis (Prokaryotes > Bacteria > Bacilli > Cohnella)
Projected from a reference pathway through KEGG orthologs, so not all of it need apply to this organism.
Only part of this genome's gene assignments is listed here.

Reaction sequence 1 (genes listed for only part of it)
1. L-Glutamate => N-Acetyl-L-glutamate. Acetyl-CoA + L-Glutamate <=> CoA + N-Acetyl-L-glutamate (R00259, EC 2.3.1.1). Catalysed by glutamate N-acetyltransferase / amino-acid N-acetyltransferase: argJ (FPL14_10975).
2. N-Acetyl-L-glutamate => N-Acetyl-L-glutamate 5-phosphate. ATP + N-Acetyl-L-glutamate <=> ADP + N-Acetyl-L-glutamate 5-phosphate (R02649, EC 2.7.2.8). Catalysed by acetylglutamate kinase: argB (FPL14_10970).
3. N-Acetyl-L-glutamate 5-phosphate => N-Acetyl-L-glutamate 5-semialdehyde. Reaction R03443.
4. N-Acetyl-L-glutamate 5-semialdehyde => N-Acetylornithine. Reaction R02283.
5. N-Acetylornithine <=> L-Ornithine. N-Acetylornithine + L-Glutamate <=> L-Ornithine + N-Acetyl-L-glutamate (R02282, EC 2.3.1.35). Catalysed by glutamate N-acetyltransferase / amino-acid N-acetyltransferase: argJ.

Reaction sequence 2 (genes listed for only part of it)
1. Ammonia => L-Glutamine. ATP + L-Glutamate + Ammonia <=> ADP + Orthophosphate + L-Glutamine (R00253, EC 6.3.1.2). Catalysed by glutamine synthetase: glnA (FPL14_21765), glnA (FPL14_27950).
2. L-Glutamine => Carbamoyl phosphate. 2 ATP + L-Glutamine + HCO3- + H2O <=> 2 ADP + Orthophosphate + L-Glutamate + Carbamoyl phosphate (R00575, EC 6.3.5.5). Catalysed by carbamoyl-phosphate synthase small subunit: carA (FPL14_03450).
3. Carbamoyl phosphate => L-Citrulline. Carbamoyl phosphate + L-Ornithine <=> Orthophosphate + L-Citrulline (R01398, EC 2.1.3.3). Catalysed by ornithine carbamoyltransferase: argF (FPL14_10960).
4. L-Citrulline => N-(L-Arginino)succinate. Reaction R01954.
5. N-(L-Arginino)succinate => L-Arginine. N-(L-Arginino)succinate <=> Fumarate + L-Arginine (R01086, EC 4.3.2.1). Catalysed by argininosuccinate lyase: argH (FPL14_10950), argH (FPL14_15715).
6. L-Arginine => CO2 + Ammonia. Reaction R13308.

Further reactions
  L-Glutamine => Ammonia. L-Glutamine + H2O <=> L-Glutamate + Ammonia (R00256, EC 3.5.1.2, 6.3.5.5). Catalysed by carbamoyl-phosphate synthase small subunit: carA; phosphoribosylformylglycinamidine synthase subunit PurQ / glutaminase: purQ (FPL14_09170).
  Urea-1-carboxylate => CO2. Urea-1-carboxylate + H2O <=> 2 CO2 + 2 Ammonia (R00005, EC 3.5.1.54). Catalysed by allophanate hydrolase: atzF (FPL14_13955).
  Urea => Ammonia + HCO3-. Urea + 2 H2O <=> HCO3- + 2 Ammonia (R13420, EC 3.5.1.5). Catalysed by urease subunit alpha: ureC (FPL14_04430).

Name of this pathway: Arginine biosynthesis - Cohnella cholangitidis
KEGG pathway cchl00220
Class: Metabolism > Amino acid metabolism

Modules complete in this genome
  Ornithine biosynthesis, glutamate => ornithine (M00028)
